# Cytoskeleton organisation > microtubular network > Kinesin microtubule-based motor protein activities > motor protein (Kinesin-10)

Organism: Oryza sativa Kitaake
Source: MapMan bin assignment (PLAZA 5.0)

Genes assigned to this bin (3):
- OsKitaake05g186800
- OsKitaake04g098600
- OsKitaake02g377500

Identifier: 20.1.3.9
Parent bin: Cytoskeleton organisation > microtubular network > Kinesin microtubule-based motor protein activities
